Organism: Chlamydomonas reinhardtii
Source: MapMan bin assignment (PLAZA 5.0)

Component (1):
CHLRE_12g546650v5

Component (1):
CHLRE_05g247600v5

MapMan bin: Protein homeostasis > ubiquitin-proteasome system > ubiquitin-fold protein conjugation > ubiquitin conjugation (ubiquitylation) > polyubiquitination > Ubc13-Uev1 conjugating E2 complex
Identifier: 19.2.2.1.5.1
Parent bin: Protein homeostasis > ubiquitin-proteasome system > ubiquitin-fold protein conjugation > ubiquitin conjugation (ubiquitylation) > polyubiquitination
Child terms with annotated genes: Protein homeostasis > ubiquitin-proteasome system > ubiquitin-fold protein conjugation > ubiquitin conjugation (ubiquitylation) > polyubiquitination > Ubc13-Uev1 conjugating E2 complex > component Ubc13 (1); Protein homeostasis > ubiquitin-proteasome system > ubiquitin-fold protein conjugation > ubiquitin conjugation (ubiquitylation) > polyubiquitination > Ubc13-Uev1 conjugating E2 complex > component Uev1 (1)
